A KEGG organism pathway
Organism: Eshraghiella crossota (Prokaryotes > Bacteria > Clostridia > Eshraghiella)
The steps and any description are KEGG's general ones. This genome's genes are matched to them by orthology.

[Reactions]
  di-trans,poly-cis-Undecaprenyl diphosphate => di-trans,poly-cis-Undecaprenyl phosphate. di-trans,poly-cis-Undecaprenyl diphosphate + H2O <=> di-trans,poly-cis-Undecaprenyl phosphate + Orthophosphate (R05627, EC 3.6.1.27). Catalysed by undecaprenyl-diphosphatase: NQ527_07230.

Name of this pathway: Teichoic acid biosynthesis - Eshraghiella crossota
KEGG pathway bcro00552
Class: Metabolism > Glycan biosynthesis and metabolism
